# Glycine, serine and threonine metabolism - Gordonia iterans
KEGG pathway git00260
Organism: Gordonia iterans (Prokaryotes > Bacteria > Actinomycetota > Gordonia)
Genes are placed on KEGG's reference pathway by orthology. The organism may not use every step.
Class: Metabolism > Amino acid metabolism

Serine is derived from 3-phospho-D-glycerate, an intermediate of glycolysis, and glycine is derived from serine. Threonine is an essential amino acid, which animals cannot synthesize. In bacteria and plants, threonine is derived from aspartate.

Threonine biosynthesis, aspartate => homoserine => threonine (module M00018, complete in this genome):
(1) L-Aspartate => 4-Phospho-L-aspartate. ATP + L-Aspartate <=> ADP + 4-Phospho-L-aspartate (R00480, EC 2.7.2.4). Catalysed by aspartate kinase: C6V83_02775.
(2) 4-Phospho-L-aspartate => L-Aspartate 4-semialdehyde. L-Aspartate 4-semialdehyde + Orthophosphate + NADP+ <=> 4-Phospho-L-aspartate + NADPH + H+ (R02291, EC 1.2.1.11). Catalysed by aspartate-semialdehyde dehydrogenase: C6V83_02780.
(3) L-Aspartate 4-semialdehyde <=> L-Homoserine. L-Homoserine + NAD+ <=> L-Aspartate 4-semialdehyde + NADH + H+ (R01773, EC 1.1.1.3). Catalysed by homoserine dehydrogenase: C6V83_07595. Alternatively: L-Homoserine + NADP+ <=> L-Aspartate 4-semialdehyde + NADPH + H+ (R01775, EC 1.1.1.3). Catalysed by homoserine dehydrogenase: C6V83_07595.
(4) L-Homoserine => O-Phospho-L-homoserine. ATP + L-Homoserine <=> ADP + O-Phospho-L-homoserine (R01771, EC 2.7.1.39). Catalysed by homoserine kinase: C6V83_07605.
(5) O-Phospho-L-homoserine => L-Threonine. O-Phospho-L-homoserine + H2O <=> L-Threonine + Orthophosphate (R01466, EC 4.2.3.1). Catalysed by threonine synthase: C6V83_07600.

Ectoine biosynthesis, aspartate => ectoine (module M00033, complete in this genome):
(1) L-Aspartate => 4-Phospho-L-aspartate. Reaction R00480 (C6V83_02775), as in step 1 of module M00018.
(2) 4-Phospho-L-aspartate => L-Aspartate 4-semialdehyde. Reaction R02291 (C6V83_02780), as in step 2 of module M00018.
(3) L-Aspartate 4-semialdehyde => L-2,4-Diaminobutanoate. L-Glutamate + L-Aspartate 4-semialdehyde <=> 2-Oxoglutarate + L-2,4-Diaminobutanoate (R06977, EC 2.6.1.76). Catalysed by diaminobutyrate-2-oxoglutarate transaminase: ectB (C6V83_08815).
(4) L-2,4-Diaminobutanoate => N(gamma)-Acetyldiaminobutyrate. L-2,4-Diaminobutanoate + Acetyl-CoA <=> N(gamma)-Acetyldiaminobutyrate + CoA (R06978, EC 2.3.1.178). Catalysed by L-2,4-diaminobutyric acid acetyltransferase: ectA (C6V83_08820).
(5) N(gamma)-Acetyldiaminobutyrate => Ectoine. N(gamma)-Acetyldiaminobutyrate <=> H2O + Ectoine (R06979, EC 4.2.1.108). Catalysed by L-ectoine synthase: ectC (C6V83_08810).

Serine biosynthesis, glycerate-3P => serine (module M00020, complete in this genome):
(1) 3-Phospho-D-glycerate <=> 3-Phosphonooxypyruvate. 3-Phospho-D-glycerate + NAD+ <=> 3-Phosphonooxypyruvate + NADH + H+ (R01513, EC 1.1.1.95). Catalysed by D-3-phosphoglycerate dehydrogenase / 2-oxoglutarate reductase: C6V83_14210.
(2) 3-Phosphonooxypyruvate <=> O-Phospho-L-serine. O-Phospho-L-serine + 2-Oxoglutarate <=> 3-Phosphonooxypyruvate + L-Glutamate (R04173, EC 2.6.1.52). Catalysed by phosphoserine aminotransferase: C6V83_04780.
(3) O-Phospho-L-serine => L-Serine. O-Phospho-L-serine + H2O <=> L-Serine + Orthophosphate (R00582, EC 3.1.3.3). Catalysed by phosphoserine phosphatase: serB (C6V83_14525).

Betaine biosynthesis, choline => betaine (module M00555, complete in this genome):
(1) Choline => Betaine aldehyde. Choline + Acceptor <=> Betaine aldehyde + Reduced acceptor (R01025, EC 1.1.99.1). Catalysed by choline dehydrogenase: betA (C6V83_13280).
(2) Betaine aldehyde => Betaine. Betaine aldehyde + NAD+ + H2O <=> Betaine + NADH + 2 H+ (R02565, EC 1.2.1.8). Catalysed by betaine-aldehyde dehydrogenase: C6V83_13275. Alternatively: Betaine aldehyde + NADP+ + H2O <=> Betaine + NADPH + 2 H+ (R02566, EC 1.2.1.8). Catalysed by betaine-aldehyde dehydrogenase: C6V83_13275.

Glycine cleavage system (module M00621, complete in this genome):
(1) Glycine + Lipoylprotein <=> [Protein]-S8-aminomethyldihydrolipoyllysine + CO2 (R03425, EC 1.4.4.2). Catalysed by glycine cleavage system P protein (glycine dehydrogenase): gcvP (C6V83_11750).
(2) [Protein]-S8-aminomethyldihydrolipoyllysine + Tetrahydrofolate <=> Dihydrolipoylprotein + 5,10-Methylenetetrahydrofolate + Ammonia (R04125, EC 2.1.2.10). Catalysed by glycine cleavage system T protein (aminomethyltransferase): gcvT (C6V83_13025).
(3) Dihydrolipoylprotein => Lipoylprotein. Dihydrolipoylprotein + NAD+ <=> Lipoylprotein + NADH + H+ (R03815, EC 1.8.1.4). Catalysed by dihydrolipoyl dehydrogenase: lpdA (C6V83_17570).
(4) From the substrate of step 2: Glycine + Tetrahydrofolate => Ammonia + 5,10-Methylenetetrahydrofolate. Glycine + Tetrahydrofolate + NAD+ <=> 5,10-Methylenetetrahydrofolate + Ammonia + CO2 + NADH + H+ (R01221, EC 1.4.1.27). Catalysed by glycine cleavage system P protein (glycine dehydrogenase): gcvP; dihydrolipoyl dehydrogenase: lpdA; glycine cleavage system T protein (aminomethyltransferase): gcvT; glycine cleavage system H protein: gcvH (C6V83_11775).

Further reactions:
* Glycine <=> L-Serine. 5,10-Methylenetetrahydrofolate + Glycine + H2O <=> Tetrahydrofolate + L-Serine (R00945, EC 2.1.2.1). Catalysed by glycine hydroxymethyltransferase: C6V83_06185.
* L-Serine => Pyruvate. L-Serine <=> Pyruvate + Ammonia (R00220, EC 4.3.1.17, 4.3.1.19). Catalysed by L-serine dehydratase: C6V83_13705; threonine dehydratase: C6V83_12600.
* L-Serine + L-Homocysteine => L-Cystathionine. L-Serine + L-Homocysteine <=> L-Cystathionine + H2O (R01290, EC 4.2.1.22). Catalysed by cystathionine beta-synthase: C6V83_06060.
* Ectoine => 5-Hydroxyectoine. Ectoine + 2-Oxoglutarate + Oxygen <=> 5-Hydroxyectoine + Succinate + CO2 (R08050, EC 1.14.11.55). Catalysed by ectoine hydroxylase: thpD (C6V83_11400).
* Aminoacetone => Methylglyoxal. Aminoacetone + H2O + Oxygen <=> Methylglyoxal + Ammonia + Hydrogen peroxide (R02529, EC 1.4.3.4). Catalysed by monoamine oxidase: C6V83_15300.
* L-Threonine => 2-Oxobutanoate. L-Threonine <=> 2-Oxobutanoate + Ammonia (R00996, EC 4.3.1.19). Catalysed by threonine dehydratase: C6V83_12600.
* L-Serine => L-Cysteine. L-Serine + Hydrogen sulfide <=> L-Cysteine + H2O (R00891, EC 4.2.1.22). Catalysed by cystathionine beta-synthase: C6V83_06060.
* L-Serine => Phosphatidylserine. CDP-diacylglycerol + L-Serine <=> CMP + Phosphatidylserine (R01800, EC 2.7.8.8). Catalysed by CDP-diacylglycerol---serine O-phosphatidyltransferase: C6V83_17735.
* L-Serine => L-Tryptophan. L-Serine + Indoleglycerol phosphate <=> L-Tryptophan + D-Glyceraldehyde 3-phosphate + H2O (R02722, EC 4.2.1.20). Catalysed by tryptophan synthase alpha chain: C6V83_12400; tryptophan synthase beta chain: trpB (C6V83_12405); tryptophan synthase beta chain: C6V83_01280.
* D-Glycerate => 2-Phospho-D-glycerate. D-Glycerate + ATP <=> 2-Phospho-D-glycerate + ADP (R08572, EC 2.7.1.165). Catalysed by glycerate 2-kinase: C6V83_13000.
* 2-Phospho-D-glycerate <=> 3-Phospho-D-glycerate (R01518, EC 5.4.2.11). Catalysed by 2,3-bisphosphoglycerate-dependent phosphoglycerate mutase: gpmA (C6V83_17110).

Modules complete in this genome:
* Serine biosynthesis, glycerate-3P => serine (M00020)
* Ectoine biosynthesis, aspartate => ectoine (M00033)
* Threonine biosynthesis, aspartate => homoserine => threonine (M00018)
* Betaine biosynthesis, choline => betaine (M00555)
* Glycine cleavage system (M00621)
